Organism: Pseudorhizobium flavum. Proteins placed by automatic annotation (unreviewed entries).

Member: 3-hydroxyisobutyrate dehydrogenase (EC 1.1.1.31). Genes: HNQ75_003685 (A0A7X0DE94)
  3-hydroxy-2-methylpropanoate + NAD(+) = 2-methyl-3-oxopropanoate + NADH + H(+) [RHEA:17681]

Pathway: L-valine degradation (amino-acid degradation) in Pseudorhizobium flavum.
